MapMan bin: Nucleotide metabolism > deoxynucleotides > salvage pathway > thymidine kinase (TK1)
Species: Anthoceros agrestis
Database: MapMan bin assignment (PLAZA 5.0)
Identifier: 6.3.2.1
Parent bin: Nucleotide metabolism > deoxynucleotides > salvage pathway

Genes assigned to this bin (2):
- AagrBONN_evm.TU.Sc2ySwM_340.121
- AagrBONN_evm.TU.Sc2ySwM_117.49
